L-threonine degradation via oxydo-reductase pathway in Hoylesella loescheii DSM 19665 = JCM 12249 = ATCC 15930

Class: Amino-acid degradation. Proteins placed by automatic annotation (unreviewed entries).

Sub-pathway: glycine from L-threonine
Step 2 of 2: glycine C-acetyltransferase (EC 2.3.1.29). Genes: kbl (HMPREF1991_00314, A0A069QL40)
  glycine + acetyl-CoA = (2S)-2-amino-3-oxobutanoate + CoA [RHEA:20736]
